Pathway: Fatty acid biosynthesis - Billgrantia sulfidoxydans
KEGG pathway hsx00061
Organism: Billgrantia sulfidoxydans (Prokaryotes > Bacteria > other Gammaproteobacteria > Billgrantia)
Derived from the reference map by orthology, which does not show that the pathway is active here.
Class: Metabolism > Lipid metabolism

Fatty acid biosynthesis, elongation (module M00083, complete in this genome):
(1) Acetyl-[acyl-carrier protein] + Malonyl-[acyl-carrier protein] => Acetoacetyl-[acp]. Acetyl-[acyl-carrier protein] + Malonyl-[acyl-carrier protein] <=> Acetoacetyl-[acp] + CO2 + Acyl-carrier protein (R04355, EC 2.3.1.179, 2.3.1.41). Catalysed by 3-oxoacyl-[acyl-carrier-protein] synthase I: fabB (HNO51_18165); 3-oxoacyl-[acyl-carrier-protein] synthase II: fabF (HNO51_07650), fabF (HNO51_08715).
(2) Acetoacetyl-[acp] <=> (3R)-3-Hydroxybutanoyl-[acyl-carrier protein]. (3R)-3-Hydroxybutanoyl-[acyl-carrier protein] + NADP+ <=> Acetoacetyl-[acp] + NADPH + H+ (R04533, EC 1.1.1.100). Catalysed by 3-oxoacyl-[acyl-carrier protein] reductase: HNO51_03815, fabG (HNO51_07640), HNO51_09135, HNO51_11290, HNO51_15250.
(3) (3R)-3-Hydroxybutanoyl-[acyl-carrier protein] <=> But-2-enoyl-[acyl-carrier protein]. (3R)-3-Hydroxybutanoyl-[acyl-carrier protein] <=> But-2-enoyl-[acyl-carrier protein] + H2O (R04428, EC 4.2.1.59). Catalysed by 3-hydroxyacyl-[acyl-carrier protein] dehydratase / trans-2-decenoyl-[acyl-carrier protein] isomerase: fabA (HNO51_18160); 3-hydroxyacyl-[acyl-carrier-protein] dehydratase: fabZ (HNO51_02555).
(4) But-2-enoyl-[acyl-carrier protein] <=> Butyryl-[acp]. Butyryl-[acp] + NAD+ <=> But-2-enoyl-[acyl-carrier protein] + NADH + H+ (R04429, EC 1.3.1.9). Catalysed by enoyl-[acyl-carrier protein] reductase I: fabI (HNO51_08150); enoyl-[acyl-carrier protein] reductase / trans-2-enoyl-CoA reductase (NAD+): HNO51_17430. Alternatively: Butyryl-[acp] + NADP+ <=> But-2-enoyl-[acyl-carrier protein] + NADPH + H+ (R04430, EC 1.3.1.10). Catalysed by enoyl-[acyl-carrier protein] reductase I: fabI.
(5) Butyryl-[acp] + Malonyl-[acyl-carrier protein] => 3-Oxohexanoyl-[acp]. Butyryl-[acp] + Malonyl-[acyl-carrier protein] <=> 3-Oxohexanoyl-[acp] + CO2 + Acyl-carrier protein (R04952, EC 2.3.1.179, 2.3.1.41). Catalysed by 3-oxoacyl-[acyl-carrier-protein] synthase I: fabB; 3-oxoacyl-[acyl-carrier-protein] synthase II: fabF.
(6) 3-Oxohexanoyl-[acp] <=> (3R)-3-Hydroxyhexanoyl-[acyl-carrier protein]. (3R)-3-Hydroxyhexanoyl-[acyl-carrier protein] + NADP+ <=> 3-Oxohexanoyl-[acp] + NADPH + H+ (R04953, EC 1.1.1.100). Catalysed by 3-oxoacyl-[acyl-carrier protein] reductase: HNO51_03815, fabG, HNO51_09135, HNO51_11290, HNO51_15250.
(7) (3R)-3-Hydroxyhexanoyl-[acyl-carrier protein] <=> trans-Hex-2-enoyl-[acp]. (3R)-3-Hydroxyhexanoyl-[acyl-carrier protein] <=> trans-Hex-2-enoyl-[acp] + H2O (R04954, EC 4.2.1.59). Catalysed by 3-hydroxyacyl-[acyl-carrier protein] dehydratase / trans-2-decenoyl-[acyl-carrier protein] isomerase: fabA; 3-hydroxyacyl-[acyl-carrier-protein] dehydratase: fabZ.
(8) trans-Hex-2-enoyl-[acp] <=> Hexanoyl-[acp]. Hexanoyl-[acp] + NAD+ <=> trans-Hex-2-enoyl-[acp] + NADH + H+ (R04955, EC 1.3.1.9). Catalysed by enoyl-[acyl-carrier protein] reductase I: fabI; enoyl-[acyl-carrier protein] reductase / trans-2-enoyl-CoA reductase (NAD+): HNO51_17430. Alternatively: Hexanoyl-[acp] + NADP+ <=> trans-Hex-2-enoyl-[acp] + NADPH + H+ (R04956, EC 1.3.1.10). Catalysed by enoyl-[acyl-carrier protein] reductase I: fabI.
(9) Hexanoyl-[acp] + Malonyl-[acyl-carrier protein] => 3-Oxooctanoyl-[acp]. Hexanoyl-[acp] + Malonyl-[acyl-carrier protein] <=> 3-Oxooctanoyl-[acp] + CO2 + Acyl-carrier protein (R04957, EC 2.3.1.179, 2.3.1.41). Catalysed by 3-oxoacyl-[acyl-carrier-protein] synthase I: fabB; 3-oxoacyl-[acyl-carrier-protein] synthase II: fabF.
(10) 3-Oxooctanoyl-[acp] <=> (3R)-3-Hydroxyoctanoyl-[acyl-carrier protein]. (3R)-3-Hydroxyoctanoyl-[acyl-carrier protein] + NADP+ <=> 3-Oxooctanoyl-[acp] + NADPH + H+ (R04536, EC 1.1.1.100). Catalysed by 3-oxoacyl-[acyl-carrier protein] reductase: HNO51_03815, fabG, HNO51_09135, HNO51_11290, HNO51_15250.
(11) (3R)-3-Hydroxyoctanoyl-[acyl-carrier protein] <=> trans-Oct-2-enoyl-[acp]. (3R)-3-Hydroxyoctanoyl-[acyl-carrier protein] <=> trans-Oct-2-enoyl-[acp] + H2O (R04537, EC 4.2.1.59). Catalysed by 3-hydroxyacyl-[acyl-carrier protein] dehydratase / trans-2-decenoyl-[acyl-carrier protein] isomerase: fabA; 3-hydroxyacyl-[acyl-carrier-protein] dehydratase: fabZ.
(12) trans-Oct-2-enoyl-[acp] <=> Octanoyl-[acp]. Octanoyl-[acp] + NAD+ <=> trans-Oct-2-enoyl-[acp] + NADH + H+ (R04958, EC 1.3.1.9). Catalysed by enoyl-[acyl-carrier protein] reductase I: fabI; enoyl-[acyl-carrier protein] reductase / trans-2-enoyl-CoA reductase (NAD+): HNO51_17430. Alternatively: Octanoyl-[acp] + NADP+ <=> trans-Oct-2-enoyl-[acp] + NADPH + H+ (R04959, EC 1.3.1.10). Catalysed by enoyl-[acyl-carrier protein] reductase I: fabI.
(13) Octanoyl-[acp] + Malonyl-[acyl-carrier protein] => 3-Oxodecanoyl-[acp]. Octanoyl-[acp] + Malonyl-[acyl-carrier protein] <=> 3-Oxodecanoyl-[acp] + CO2 + Acyl-carrier protein (R04960, EC 2.3.1.179, 2.3.1.41). Catalysed by 3-oxoacyl-[acyl-carrier-protein] synthase I: fabB; 3-oxoacyl-[acyl-carrier-protein] synthase II: fabF.
(14) 3-Oxodecanoyl-[acp] <=> (3R)-3-Hydroxydecanoyl-[acyl-carrier protein]. (3R)-3-Hydroxydecanoyl-[acyl-carrier protein] + NADP+ <=> 3-Oxodecanoyl-[acp] + NADPH (R04534, EC 1.1.1.100). Catalysed by 3-oxoacyl-[acyl-carrier protein] reductase: HNO51_03815, fabG, HNO51_09135, HNO51_11290, HNO51_15250.
(15) (3R)-3-Hydroxydecanoyl-[acyl-carrier protein] <=> trans-Dec-2-enoyl-[acp]. (3R)-3-Hydroxydecanoyl-[acyl-carrier protein] <=> trans-Dec-2-enoyl-[acp] + H2O (R04535, EC 4.2.1.59). Catalysed by 3-hydroxyacyl-[acyl-carrier protein] dehydratase / trans-2-decenoyl-[acyl-carrier protein] isomerase: fabA; 3-hydroxyacyl-[acyl-carrier-protein] dehydratase: fabZ.
(16) trans-Dec-2-enoyl-[acp] <=> Decanoyl-[acp]. Decanoyl-[acp] + NAD+ <=> trans-Dec-2-enoyl-[acp] + NADH + H+ (R04961, EC 1.3.1.9). Catalysed by enoyl-[acyl-carrier protein] reductase I: fabI; enoyl-[acyl-carrier protein] reductase / trans-2-enoyl-CoA reductase (NAD+): HNO51_17430. Alternatively: Decanoyl-[acp] + NADP+ <=> trans-Dec-2-enoyl-[acp] + NADPH + H+ (R04962, EC 1.3.1.10). Catalysed by enoyl-[acyl-carrier protein] reductase I: fabI.
(17) Decanoyl-[acp] + Malonyl-[acyl-carrier protein] => 3-Oxododecanoyl-[acp]. Decanoyl-[acp] + Malonyl-[acyl-carrier protein] <=> 3-Oxododecanoyl-[acp] + CO2 + Acyl-carrier protein (R04963, EC 2.3.1.179, 2.3.1.41). Catalysed by 3-oxoacyl-[acyl-carrier-protein] synthase I: fabB; 3-oxoacyl-[acyl-carrier-protein] synthase II: fabF.
(18) 3-Oxododecanoyl-[acp] <=> (3R)-3-Hydroxydodecanoyl-[acyl-carrier protein]. (3R)-3-Hydroxydodecanoyl-[acyl-carrier protein] + NADP+ <=> 3-Oxododecanoyl-[acp] + NADPH + H+ (R04964, EC 1.1.1.100). Catalysed by 3-oxoacyl-[acyl-carrier protein] reductase: HNO51_03815, fabG, HNO51_09135, HNO51_11290, HNO51_15250.
(19) (3R)-3-Hydroxydodecanoyl-[acyl-carrier protein] <=> trans-Dodec-2-enoyl-[acp]. (3R)-3-Hydroxydodecanoyl-[acyl-carrier protein] <=> trans-Dodec-2-enoyl-[acp] + H2O (R04965, EC 4.2.1.59). Catalysed by 3-hydroxyacyl-[acyl-carrier protein] dehydratase / trans-2-decenoyl-[acyl-carrier protein] isomerase: fabA; 3-hydroxyacyl-[acyl-carrier-protein] dehydratase: fabZ.
(20) trans-Dodec-2-enoyl-[acp] <=> Dodecanoyl-[acyl-carrier protein]. Dodecanoyl-[acyl-carrier protein] + NAD+ <=> trans-Dodec-2-enoyl-[acp] + NADH + H+ (R04724, EC 1.3.1.9). Catalysed by enoyl-[acyl-carrier protein] reductase I: fabI; enoyl-[acyl-carrier protein] reductase / trans-2-enoyl-CoA reductase (NAD+): HNO51_17430. Alternatively: Dodecanoyl-[acyl-carrier protein] + NADP+ <=> trans-Dodec-2-enoyl-[acp] + NADPH + H+ (R04725, EC 1.3.1.10). Catalysed by enoyl-[acyl-carrier protein] reductase I: fabI.
(21) Dodecanoyl-[acyl-carrier protein] + Malonyl-[acyl-carrier protein] => 3-Oxotetradecanoyl-[acp]. Dodecanoyl-[acyl-carrier protein] + Malonyl-[acyl-carrier protein] <=> 3-Oxotetradecanoyl-[acp] + CO2 + Acyl-carrier protein (R04726, EC 2.3.1.179, 2.3.1.41). Catalysed by 3-oxoacyl-[acyl-carrier-protein] synthase I: fabB; 3-oxoacyl-[acyl-carrier-protein] synthase II: fabF.
(22) 3-Oxotetradecanoyl-[acp] <=> (3R)-3-Hydroxytetradecanoyl-[acyl-carrier protein]. (3R)-3-Hydroxytetradecanoyl-[acyl-carrier protein] + NADP+ <=> 3-Oxotetradecanoyl-[acp] + NADPH + H+ (R04566, EC 1.1.1.100). Catalysed by 3-oxoacyl-[acyl-carrier protein] reductase: HNO51_03815, fabG, HNO51_09135, HNO51_11290, HNO51_15250.
(23) (3R)-3-Hydroxytetradecanoyl-[acyl-carrier protein] <=> trans-Tetradec-2-enoyl-[acp]. (3R)-3-Hydroxytetradecanoyl-[acyl-carrier protein] <=> trans-Tetradec-2-enoyl-[acp] + H2O (R04568, EC 4.2.1.59). Catalysed by 3-hydroxyacyl-[acyl-carrier protein] dehydratase / trans-2-decenoyl-[acyl-carrier protein] isomerase: fabA; 3-hydroxyacyl-[acyl-carrier-protein] dehydratase: fabZ.
(24) trans-Tetradec-2-enoyl-[acp] <=> Tetradecanoyl-[acp]. Tetradecanoyl-[acp] + NAD+ <=> trans-Tetradec-2-enoyl-[acp] + NADH + H+ (R04966, EC 1.3.1.9). Catalysed by enoyl-[acyl-carrier protein] reductase I: fabI; enoyl-[acyl-carrier protein] reductase / trans-2-enoyl-CoA reductase (NAD+): HNO51_17430. Alternatively: Tetradecanoyl-[acp] + NADP+ <=> trans-Tetradec-2-enoyl-[acp] + NADPH + H+ (R04967, EC 1.3.1.10). Catalysed by enoyl-[acyl-carrier protein] reductase I: fabI.
(25) Tetradecanoyl-[acp] + Malonyl-[acyl-carrier protein] => 3-Oxohexadecanoyl-[acp]. Tetradecanoyl-[acp] + Malonyl-[acyl-carrier protein] <=> 3-Oxohexadecanoyl-[acp] + CO2 + Acyl-carrier protein (R04968, EC 2.3.1.179, 2.3.1.41). Catalysed by 3-oxoacyl-[acyl-carrier-protein] synthase I: fabB; 3-oxoacyl-[acyl-carrier-protein] synthase II: fabF.
(26) 3-Oxohexadecanoyl-[acp] <=> (3R)-3-Hydroxypalmitoyl-[acyl-carrier protein]. (3R)-3-Hydroxypalmitoyl-[acyl-carrier protein] + NADP+ <=> 3-Oxohexadecanoyl-[acp] + NADPH + H+ (R04543, EC 1.1.1.100). Catalysed by 3-oxoacyl-[acyl-carrier protein] reductase: HNO51_03815, fabG, HNO51_09135, HNO51_11290, HNO51_15250.
(27) (3R)-3-Hydroxypalmitoyl-[acyl-carrier protein] <=> trans-Hexadec-2-enoyl-[acp]. (3R)-3-Hydroxypalmitoyl-[acyl-carrier protein] <=> trans-Hexadec-2-enoyl-[acp] + H2O (R04544, EC 4.2.1.59). Catalysed by 3-hydroxyacyl-[acyl-carrier protein] dehydratase / trans-2-decenoyl-[acyl-carrier protein] isomerase: fabA; 3-hydroxyacyl-[acyl-carrier-protein] dehydratase: fabZ.
(28) trans-Hexadec-2-enoyl-[acp] <=> Hexadecanoyl-[acp]. Hexadecanoyl-[acp] + NAD+ <=> trans-Hexadec-2-enoyl-[acp] + NADH + H+ (R04969, EC 1.3.1.9). Catalysed by enoyl-[acyl-carrier protein] reductase I: fabI; enoyl-[acyl-carrier protein] reductase / trans-2-enoyl-CoA reductase (NAD+): HNO51_17430. Alternatively: Hexadecanoyl-[acp] + NADP+ <=> trans-Hexadec-2-enoyl-[acp] + NADPH + H+ (R04970, EC 1.3.1.10). Catalysed by enoyl-[acyl-carrier protein] reductase I: fabI.

Fatty acid biosynthesis, initiation (module M00082, complete in this genome):
(1) Acetyl-CoA <=> Malonyl-CoA. ATP + Acetyl-CoA + HCO3- <=> ADP + Orthophosphate + Malonyl-CoA (R00742, EC 6.4.1.2). Catalysed by acetyl-CoA carboxylase, biotin carboxylase subunit: accC (HNO51_12965); acetyl-CoA carboxylase carboxyl transferase subunit alpha: accA (HNO51_02580); acetyl-CoA carboxylase carboxyl transferase subunit beta: HNO51_12625; acetyl-CoA carboxylase biotin carboxyl carrier protein: HNO51_12960.
(2) Malonyl-CoA => Malonyl-[acyl-carrier protein]. Malonyl-CoA + Acyl-carrier protein <=> CoA + Malonyl-[acyl-carrier protein] (R01626, EC 2.3.1.39). Catalysed by [acyl-carrier-protein] S-malonyltransferase: fabD (HNO51_07635).
(3) From the substrate of step 1: Acetyl-CoA => Acetyl-[acyl-carrier protein]. Reaction R01624. No gene is listed for this step.
(4) Acetyl-[acyl-carrier protein] + Malonyl-[acyl-carrier protein] => Acetoacetyl-[acp]. Reaction R04355 (fabB, fabF), as in step 1 of module M00083.
- Alternative to steps 3-4: Acetyl-CoA + Malonyl-[acyl-carrier protein] => Acetoacetyl-[acp]. Acetyl-CoA + Malonyl-[acyl-carrier protein] <=> Acetoacetyl-[acp] + CoA + CO2 (R10707, EC 2.3.1.180). Catalysed by acetoacetyl-[acyl-carrier protein] synthase: HNO51_19225.

Further reactions:
- Hexadecanoic acid => Palmitoyl-CoA. ATP + Hexadecanoic acid + CoA <=> AMP + Palmitoyl-CoA + Diphosphate (R01280, EC 6.2.1.3). Catalysed by long-chain-fatty-acid---CoA ligase: HNO51_07370.
- Acyl-[acyl-carrier protein] + Malonyl-[acyl-carrier protein] => 3-Oxoacyl-[acyl-carrier protein]. Acyl-[acyl-carrier protein] + Malonyl-[acyl-carrier protein] <=> 3-Oxoacyl-[acyl-carrier protein] + CO2 + Acyl-carrier protein (R02768, EC 2.3.1.179, 2.3.1.41). Catalysed by 3-oxoacyl-[acyl-carrier-protein] synthase I: fabB; 3-oxoacyl-[acyl-carrier-protein] synthase II: fabF.
- 3-Oxoacyl-[acyl-carrier protein] <=> (3R)-3-Hydroxyacyl-[acyl-carrier protein]. (3R)-3-Hydroxyacyl-[acyl-carrier protein] + NADP+ <=> 3-Oxoacyl-[acyl-carrier protein] + NADPH + H+ (R02767, EC 1.1.1.100). Catalysed by 3-oxoacyl-[acyl-carrier protein] reductase: HNO51_03815, fabG, HNO51_09135, HNO51_11290, HNO51_15250.
- (3R)-3-Hydroxyacyl-[acyl-carrier protein] <=> trans-2,3-Dehydroacyl-[acyl-carrier protein]. (3R)-3-Hydroxyacyl-[acyl-carrier protein] <=> trans-2,3-Dehydroacyl-[acyl-carrier protein] + H2O (R10208, EC 4.2.1.59). Catalysed by 3-hydroxyacyl-[acyl-carrier protein] dehydratase / trans-2-decenoyl-[acyl-carrier protein] isomerase: fabA; 3-hydroxyacyl-[acyl-carrier-protein] dehydratase: fabZ.
- trans-2,3-Dehydroacyl-[acyl-carrier protein] <=> Acyl-[acyl-carrier protein]. Acyl-[acyl-carrier protein] + NAD+ <=> trans-2,3-Dehydroacyl-[acyl-carrier protein] + NADH + H+ (R01403, EC 1.3.1.9). Catalysed by enoyl-[acyl-carrier protein] reductase I: fabI; enoyl-[acyl-carrier protein] reductase / trans-2-enoyl-CoA reductase (NAD+): HNO51_17430.
- trans-2,3-Dehydroacyl-[acyl-carrier protein] <=> Acyl-[acyl-carrier protein]. Acyl-[acyl-carrier protein] + NADP+ <=> trans-2,3-Dehydroacyl-[acyl-carrier protein] + NADPH + H+ (R01404, EC 1.3.1.10). Catalysed by enoyl-[acyl-carrier protein] reductase I: fabI.
- Hexadecanoyl-[acp] + Malonyl-[acyl-carrier protein] => 3-Oxostearoyl-[acp]. Hexadecanoyl-[acp] + Malonyl-[acyl-carrier protein] <=> 3-Oxostearoyl-[acp] + Acyl-carrier protein + CO2 (R07762, EC 2.3.1.179, 2.3.1.41). Catalysed by 3-oxoacyl-[acyl-carrier-protein] synthase I: fabB; 3-oxoacyl-[acyl-carrier-protein] synthase II: fabF.
- 3-Oxostearoyl-[acp] <=> (3R)-3-Hydroxyoctadecanoyl-[acyl-carrier protein]. 3-Oxostearoyl-[acp] + NADPH + H+ <=> (3R)-3-Hydroxyoctadecanoyl-[acyl-carrier protein] + NADP+ (R07763, EC 1.1.1.100). Catalysed by 3-oxoacyl-[acyl-carrier protein] reductase: HNO51_03815, fabG, HNO51_09135, HNO51_11290, HNO51_15250.
- (3R)-3-Hydroxyoctadecanoyl-[acyl-carrier protein] <=> (2E)-Octadecenoyl-[acp]. (3R)-3-Hydroxyoctadecanoyl-[acyl-carrier protein] <=> (2E)-Octadecenoyl-[acp] + H2O (R07764, EC 2.3.1.-, 4.2.1.-). Catalysed by 3-hydroxyacyl-[acyl-carrier-protein] dehydratase: fabZ.
- (2E)-Octadecenoyl-[acp] <=> Octadecanoyl-[acyl-carrier protein]. (2E)-Octadecenoyl-[acp] + NADH + H+ <=> Octadecanoyl-[acyl-carrier protein] + NAD+ (R07765, EC 1.3.1.9). Catalysed by enoyl-[acyl-carrier protein] reductase I: fabI.
- trans-Dec-2-enoyl-[acp] <=> cis-Dec-3-enoyl-[acp] (R07639, EC 5.3.3.14). Catalysed by 3-hydroxyacyl-[acyl-carrier protein] dehydratase / trans-2-decenoyl-[acyl-carrier protein] isomerase: fabA.
- Long-chain fatty acid => Long-chain acyl-CoA. ATP + Long-chain fatty acid + CoA <=> AMP + Diphosphate + Long-chain acyl-CoA (R00390, EC 6.2.1.3). Catalysed by long-chain-fatty-acid---CoA ligase: HNO51_07370.

Other genes on the map:
- acpP (HNO51_07645): acyl carrier protein [K02078]
- HNO51_08700: acyl carrier protein [K02078]

Compounds on the reference map, across all species:
Acetyl-CoA; Malonyl-CoA; Palmitoyl-CoA; Acyl-[acyl-carrier protein]; Acyl-carrier protein; Hexadecanoic acid; Malonate; Long-chain fatty acid; 3-Oxoacyl-[acyl-carrier protein]; trans-2,3-Dehydroacyl-[acyl-carrier protein]; (9Z)-Octadecenoic acid; Oleoyl-[acyl-carrier protein]; Malonyl-[acyl-carrier protein]; (3R)-3-Hydroxyacyl-[acyl-carrier protein]; Octadecanoic acid; Decanoic acid; Dodecanoic acid; Long-chain acyl-CoA; Acetyl-[acyl-carrier protein]; Octadecanoyl-[acyl-carrier protein]; cis-Dec-3-enoyl-[acp]; But-2-enoyl-[acyl-carrier protein]; (3R)-3-Hydroxybutanoyl-[acyl-carrier protein]; (3R)-3-Hydroxydecanoyl-[acyl-carrier protein]; (3R)-3-Hydroxyoctanoyl-[acyl-carrier protein]; (3R)-3-Hydroxypalmitoyl-[acyl-carrier protein]; (3R)-3-Hydroxytetradecanoyl-[acyl-carrier protein]; Dodecanoyl-[acyl-carrier protein]; Acetoacetyl-[acp]; Butyryl-[acp]; 3-Oxohexanoyl-[acp]; (3R)-3-Hydroxyhexanoyl-[acyl-carrier protein]; trans-Hex-2-enoyl-[acp]; Hexanoyl-[acp]; 3-Oxooctanoyl-[acp]; trans-Oct-2-enoyl-[acp]; Octanoyl-[acp]; 3-Oxodecanoyl-[acp]; trans-Dec-2-enoyl-[acp]; Decanoyl-[acp]; 3-Oxododecanoyl-[acp]; (3R)-3-Hydroxydodecanoyl-[acyl-carrier protein]; trans-Dodec-2-enoyl-[acp]; 3-Oxotetradecanoyl-[acp]; trans-Tetradec-2-enoyl-[acp]; Tetradecanoyl-[acp]; 3-Oxohexadecanoyl-[acp]; trans-Hexadec-2-enoyl-[acp]; Hexadecanoyl-[acp]; Octanoic acid; Tetradecanoic acid; (9Z)-Hexadecenoic acid; 3-Oxostearoyl-[acp]; (3R)-3-Hydroxyoctadecanoyl-[acyl-carrier protein]; (2E)-Octadecenoyl-[acp]; Hexadecenoyl-[acyl-carrier protein]; Long-chain acyl-[acyl-carrier protein]; n-7 Unsaturated acyl-[acyl-carrier protein]

Modules complete in this genome:
- beta-Oxidation, acyl-CoA synthesis (M00086)
- Fatty acid biosynthesis, initiation (M00082)
- Fatty acid biosynthesis, elongation (M00083)

Related pathways:
- Citrate cycle (TCA cycle); Fatty acid degradation; Mycolic acid biosynthesis; beta-Alanine metabolism; Glycerolipid metabolism; Glycerophospholipid metabolism; Pyruvate metabolism; Lipoic acid metabolism
